A KEGG organism pathway
Organism: Enterobacter dykesii (Prokaryotes > Bacteria > Enterobacteria > Enterobacter)
Genes are placed on KEGG's reference pathway by orthology. The organism may not use every step.

Genes:
  wecA (F0320_20890): (GenBank) UDP-N-acetylglucosamine--undecaprenyl-phosphate N-acetylglucosaminephosphotransferase [K02851; EC 2.7.8.33, 2.7.8.35]

Name of this pathway: O-Antigen repeat unit biosynthesis - Enterobacter dykesii
KEGG pathway edy00542
Class: Metabolism > Glycan biosynthesis and metabolism

O-antigen is a repetitive glycan polymer synthesized as the most variable part in the lipopolysaccharide (LPS) biosynthesis (map00541). Structural diversity of O-antigen repeat units results from genetic diversity as summarized here for completely sequenced Escherichia coli genomes, many of which are for pathogenic strains.
